Amino acids and related molecules in Plantibacter flavus 251
Subsystem of EMBL GEMs Plantibacter flavus 251, a genome-scale metabolic model of Plantibacter flavus 251. It holds 6 reactions and 4 genes.
The model file names no subsystems; reactions are grouped by the subsystem or pathway that their identifiers have in BiGG, VMH, KEGG or MetaCyc, so a group may be only a fragment of its pathway.

1. Acetylornithine deacetylase, EC 3.5.1.14, 3.5.1.16
   N2-Acetyl-L-ornithine + H2O -> Acetate + L Ornithine  (cytosol)
   Genes: WP_079002538.1

2. Ornithine carbamoyltransferase, EC 2.1.3.3
   Carbamoyl phosphate + L Ornithine <-> L-Citrulline + H+ + Phosphate  (cytosol)

3. Dihydroxy acid dehydratase  2 3 dihydroxy 3 methylpentanoate
   (R)-2,3-Dihydroxy-3-methylpentanoate -> H2O + R 2 Oxo 3 methylpentanoate  (cytosol)

4. Isoleucine dehydrogenase, EC 1.4.1.20, 1.4.1.9
   H2O + L-Isoleucine + NAD+ <-> H+ + NADH + Ammonium + R 2 Oxo 3 methylpentanoate  (cytosol)
   Genes: WP_079001325.1

5. Imidazolonepropionase, EC 3.5.2, 3.5.2.7
   H2O + 4-Imidazolone-5-propanoate -> N-Formimidoyl-L-glutamate  (cytosol)
   Genes: WP_079003519.1

6. Phosphoribosyl AMP cyclohydrolase, EC 3.5.4.19
   H+ + H2O + 1-(5-Phosphoribosyl)-AMP -> 1-(5-Phosphoribosyl)-5-[(5-phosphoribosylamino)methylideneamino]imidazole-4-carboxamide  (cytosol)
   Genes: WP_064293850.1

Genes: WP_079002538.1, WP_079001325.1, WP_079003519.1, WP_064293850.1